5-phospho-alpha-D-ribose 1-diphosphate biosynthesis in Polynucleobacter tropicus

Class: Metabolic intermediate biosynthesis. Proteins placed by automatic annotation (unreviewed entries).

Sub-pathway: 5-phospho-alpha-D-ribose 1-diphosphate from D-ribose 5-phosphate (route I)
Step 1 of 1: ribose-phosphate diphosphokinase (EC 2.7.6.1). Genes: prs (DCO17_09560, A0A6M9Q7R2)
  D-ribose 5-phosphate + ATP = 5-phospho-alpha-D-ribose 1-diphosphate + AMP + H(+) [RHEA:15609]
